Pathway: Purine metabolism - Dehalogenimonas formicexedens
KEGG pathway dfo00230
Organism: Dehalogenimonas formicexedens (Prokaryotes > Bacteria > Chloroflexota > Dehalogenimonas)
Derived from the reference map by orthology, which does not show that the pathway is active here.
Class: Metabolism > Nucleotide metabolism

Guanine ribonucleotide biosynthesis, IMP => GDP,GTP (module M00050, complete in this genome):
(1) IMP => Xanthosine 5'-phosphate. IMP + NAD+ + H2O <=> Xanthosine 5'-phosphate + NADH + H+ (R01130, EC 1.1.1.205). Catalysed by IMP dehydrogenase: guaB (Dform_01285).
(2) Xanthosine 5'-phosphate => GMP. ATP + Xanthosine 5'-phosphate + Ammonia <=> AMP + Diphosphate + GMP (R01230, EC 6.3.5.2). Catalysed by GMP synthase (glutamine-hydrolysing): guaA (Dform_00722). Alternatively: ATP + Xanthosine 5'-phosphate + L-Glutamine + H2O <=> AMP + Diphosphate + GMP + L-Glutamate (R01231, EC 6.3.5.2). Catalysed by GMP synthase (glutamine-hydrolysing): guaA.
(3) GMP <=> GDP. ATP + GMP <=> ADP + GDP (R00332, EC 2.7.4.8). Catalysed by guanylate kinase: gmk (Dform_00080).
(4) GDP <=> GTP. ATP + GDP <=> ADP + GTP (R00330, EC 2.7.4.6). Catalysed by nucleoside-diphosphate kinase: ndk (Dform_01887).

Adenine ribonucleotide biosynthesis, IMP => ADP,ATP (module M00049, complete in this genome):
(1) IMP => N6-(1,2-Dicarboxyethyl)-AMP. GTP + IMP + L-Aspartate <=> GDP + Orthophosphate + N6-(1,2-Dicarboxyethyl)-AMP (R01135, EC 6.3.4.4). Catalysed by adenylosuccinate synthase: purA (Dform_01204).
(2) N6-(1,2-Dicarboxyethyl)-AMP => AMP. N6-(1,2-Dicarboxyethyl)-AMP <=> Fumarate + AMP (R01083, EC 4.3.2.2). Catalysed by adenylosuccinate lyase: purB (Dform_00718).
(3) AMP <=> ADP. ATP + AMP <=> 2 ADP (R00127, EC 2.7.4.3). Catalysed by adenylate kinase: adk (Dform_00213).
(4) ADP <=> ATP. ATP + NDP <=> ADP + Nucleoside triphosphate (R00331, EC 2.7.4.6). Catalysed by nucleoside-diphosphate kinase: ndk.

De novo purine biosynthesis, PRPP + glutamine => IMP (module M00048, partly present):
(1) 5-Phospho-alpha-D-ribose 1-diphosphate + L-Glutamine => 5-Phosphoribosylamine. 5-Phosphoribosylamine + Diphosphate + L-Glutamate <=> L-Glutamine + 5-Phospho-alpha-D-ribose 1-diphosphate + H2O (R01072, EC 2.4.2.14). Catalysed by amidophosphoribosyltransferase: purF (Dform_01336).
(2) 5-Phosphoribosylamine => 5'-Phosphoribosylglycinamide. ATP + 5-Phosphoribosylamine + Glycine <=> ADP + Orthophosphate + 5'-Phosphoribosylglycinamide (R04144, EC 6.3.4.13). Catalysed by phosphoribosylamine---glycine ligase: purD (Dform_00720).
(3) 5'-Phosphoribosylglycinamide => 5'-Phosphoribosyl-N-formylglycinamide. 10-Formyltetrahydrofolate + 5'-Phosphoribosylglycinamide <=> Tetrahydrofolate + 5'-Phosphoribosyl-N-formylglycinamide (R04325, EC 2.1.2.2). Catalysed by phosphoribosylglycinamide formyltransferase 1: purN (Dform_00760).
(4) 5'-Phosphoribosyl-N-formylglycinamide => 2-(Formamido)-N1-(5'-phosphoribosyl)acetamidine. ATP + 5'-Phosphoribosyl-N-formylglycinamide + L-Glutamine + H2O <=> ADP + Orthophosphate + 2-(Formamido)-N1-(5'-phosphoribosyl)acetamidine + L-Glutamate (R04463, EC 6.3.5.3). Catalysed by phosphoribosylformylglycinamidine synthase subunit PurQ / glutaminase: Dform_01283; phosphoribosylformylglycinamidine synthase subunit PurSL: Dform_01282.
(5) 2-(Formamido)-N1-(5'-phosphoribosyl)acetamidine => Aminoimidazole ribotide. ATP + 2-(Formamido)-N1-(5'-phosphoribosyl)acetamidine <=> ADP + Orthophosphate + Aminoimidazole ribotide (R04208, EC 6.3.3.1). Catalysed by phosphoribosylformylglycinamidine cyclo-ligase: purM (Dform_02104).
(6) Aminoimidazole ribotide => 5-Carboxyamino-1-(5-phospho-D-ribosyl)imidazole. Reaction R07404. No gene is listed for this step.
(7) 5-Carboxyamino-1-(5-phospho-D-ribosyl)imidazole <=> 1-(5-Phospho-D-ribosyl)-5-amino-4-imidazolecarboxylate (R07405, EC 5.4.99.18). Catalysed by 5-(carboxyamino)imidazole ribonucleotide mutase: purE (Dform_00719).
(8) 1-(5-Phospho-D-ribosyl)-5-amino-4-imidazolecarboxylate <=> 1-(5'-Phosphoribosyl)-5-amino-4-(N-succinocarboxamide)-imidazole. ATP + 1-(5-Phospho-D-ribosyl)-5-amino-4-imidazolecarboxylate + L-Aspartate <=> ADP + Orthophosphate + 1-(5'-Phosphoribosyl)-5-amino-4-(N-succinocarboxamide)-imidazole (R04591, EC 6.3.2.6). Catalysed by phosphoribosylaminoimidazole-succinocarboxamide synthase: purC (Dform_00717).
(9) 1-(5'-Phosphoribosyl)-5-amino-4-(N-succinocarboxamide)-imidazole <=> 1-(5'-Phosphoribosyl)-5-amino-4-imidazolecarboxamide. 1-(5'-Phosphoribosyl)-5-amino-4-(N-succinocarboxamide)-imidazole <=> Fumarate + 1-(5'-Phosphoribosyl)-5-amino-4-imidazolecarboxamide (R04559, EC 4.3.2.2). Catalysed by adenylosuccinate lyase: purB.
(10) 1-(5'-Phosphoribosyl)-5-amino-4-imidazolecarboxamide => 1-(5'-Phosphoribosyl)-5-formamido-4-imidazolecarboxamide. 10-Formyltetrahydrofolate + 1-(5'-Phosphoribosyl)-5-amino-4-imidazolecarboxamide <=> Tetrahydrofolate + 1-(5'-Phosphoribosyl)-5-formamido-4-imidazolecarboxamide (R04560, EC 2.1.2.3). Catalysed by phosphoribosylaminoimidazolecarboxamide formyltransferase / IMP cyclohydrolase: purH (Dform_02105).
(11) 1-(5'-Phosphoribosyl)-5-formamido-4-imidazolecarboxamide <=> IMP. IMP + H2O <=> 1-(5'-Phosphoribosyl)-5-formamido-4-imidazolecarboxamide (R01127, EC 3.5.4.10). Catalysed by phosphoribosylaminoimidazolecarboxamide formyltransferase / IMP cyclohydrolase: purH.

Deoxyribonucleotide biosynthesis, ADP/GDP/CDP/UDP => dATP/dGTP/dCTP/dUTP (module M00053, partly present):
(1) ADP => dADP. dADP + Thioredoxin disulfide + H2O <=> Thioredoxin + ADP (R02017, EC 1.17.4.1). Catalysed by ribonucleoside-diphosphate reductase alpha chain: nrdA|nrdE (Dform_00328), nrdA|nrdE (Dform_00348), nrdA|nrdE (Dform_00609), nrdA|nrdE (Dform_01456), nrdA|nrdE (Dform_01606), nrdA|nrdE (Dform_01664), nrdA|nrdE (Dform_01986), nrdA|nrdE (Dform_02040).
(2) dADP <=> dATP. ATP + dADP <=> ADP + dATP (R01137, EC 2.7.4.6). Catalysed by nucleoside-diphosphate kinase: ndk.
(3) New starting compound: GDP => dGDP. dGDP + Thioredoxin disulfide + H2O <=> GDP + Thioredoxin (R02019, EC 1.17.4.1). Catalysed by ribonucleoside-diphosphate reductase alpha chain: nrdA|nrdE.
(4) dGDP <=> dGTP. ATP + dGDP <=> ADP + dGTP (R01857, EC 2.7.4.6). Catalysed by nucleoside-diphosphate kinase: ndk.
(5) New starting compound: CDP => dCDP. dCDP + Thioredoxin disulfide + H2O <=> Thioredoxin + CDP (R02024, EC 1.17.4.1). Catalysed by ribonucleoside-diphosphate reductase alpha chain: nrdA|nrdE.
(6) dCDP => dCTP. ATP + dCDP <=> ADP + dCTP (R02326, EC 2.7.4.6). Catalysed by nucleoside-diphosphate kinase: ndk.
(7) New starting compound: UDP => dUDP. dUDP + Thioredoxin disulfide + H2O <=> Thioredoxin + UDP (R02018, EC 1.17.4.1). Catalysed by ribonucleoside-diphosphate reductase alpha chain: nrdA|nrdE.
(8) dUDP => dUTP. ATP + dUDP <=> ADP + dUTP (R02331, EC 2.7.4.6). Catalysed by nucleoside-diphosphate kinase: ndk.

Further reactions:
IMP => Inosine. IMP + H2O <=> Inosine + Orthophosphate (R01126, EC 3.1.3.5). Catalysed by 5'/3'-nucleotidase: surE (Dform_01002).
AMP => Adenosine. AMP + H2O <=> Adenosine + Orthophosphate (R00183, EC 3.1.3.5). Catalysed by 5'/3'-nucleotidase: surE.
GMP => Guanosine. GMP + H2O <=> Guanosine + Orthophosphate (R01227, EC 3.1.3.5). Catalysed by 5'/3'-nucleotidase: surE.
D-Ribose 5-phosphate => 5-Phospho-alpha-D-ribose 1-diphosphate. ATP + D-Ribose 5-phosphate <=> AMP + 5-Phospho-alpha-D-ribose 1-diphosphate (R01049, EC 2.7.6.1). Catalysed by ribose-phosphate pyrophosphokinase: prs (Dform_01544).
Adenine => Hypoxanthine. Adenine + H2O <=> Hypoxanthine + Ammonia (R01244, EC 3.5.4.2). Catalysed by adenine deaminase: ade (Dform_00997).
Hypoxanthine => IMP. IMP + Diphosphate <=> Hypoxanthine + 5-Phospho-alpha-D-ribose 1-diphosphate (R01132, EC 2.4.2.8). Catalysed by hypoxanthine phosphoribosyltransferase: hprT|hpt (Dform_00998), hpt (Dform_01648).
dAMP <=> dADP. ATP + dAMP <=> ADP + dADP (R01547, EC 2.7.4.3). Catalysed by adenylate kinase: adk.
dAMP <=> Deoxyadenosine. dAMP + H2O <=> Deoxyadenosine + Orthophosphate (R02088, EC 3.1.3.5). Catalysed by 5'/3'-nucleotidase: surE.
Xanthine => Xanthosine 5'-phosphate. Xanthosine 5'-phosphate + Diphosphate <=> Xanthine + 5-Phospho-alpha-D-ribose 1-diphosphate (R02142, EC 2.4.2.8). Catalysed by hypoxanthine phosphoribosyltransferase: hprT|hpt, hpt.
Xanthosine 5'-phosphate => Xanthosine. Xanthosine 5'-phosphate + H2O <=> Xanthosine + Orthophosphate (R02719, EC 3.1.3.5). Catalysed by 5'/3'-nucleotidase: surE.
ADP => P1,P4-Bis(5'-adenosyl)tetraphosphate. ADP + ATP <=> Orthophosphate + P1,P4-Bis(5'-adenosyl)tetraphosphate (R00126, EC 2.7.7.53). Catalysed by ATP adenylyltransferase: Dform_01525.
ATP => AMP. ATP + H2O <=> AMP + Diphosphate (R00087, EC 3.6.1.9). Catalysed by nucleoside triphosphate diphosphatase: Dform_00030.
Guanine => GMP. GMP + Diphosphate <=> Guanine + 5-Phospho-alpha-D-ribose 1-diphosphate (R01229, EC 2.4.2.8). Catalysed by hypoxanthine phosphoribosyltransferase: hprT|hpt, hpt.
dGTP => dGMP. dGTP + H2O <=> dGMP + Diphosphate (R01855, EC 3.6.1.-). Catalysed by XTP/dITP diphosphohydrolase: rdgB (Dform_01192).
dGMP <=> Deoxyguanosine. dGMP + H2O <=> Deoxyguanosine + Orthophosphate (R01968, EC 3.1.3.5). Catalysed by 5'/3'-nucleotidase: surE.
dGMP <=> dGDP. ATP + dGMP <=> ADP + dGDP (R02090, EC 2.7.4.8). Catalysed by guanylate kinase: gmk.
N6-Succino-2-amino-2'-deoxyadenylate => dZMP. N6-Succino-2-amino-2'-deoxyadenylate <=> dZMP + Fumarate (R12851, EC 4.3.2.2). Catalysed by adenylosuccinate lyase: purB.
dZMP => dZDP. dZMP + ATP <=> dZDP + ADP (R12852, EC 2.7.4.8). Catalysed by guanylate kinase: gmk.
dZDP => dZTP. dZDP + ATP <=> dZTP + ADP (R12853, EC 2.7.4.6). Catalysed by nucleoside-diphosphate kinase: ndk.
dGTP => Deoxyguanosine. dGTP + H2O <=> Deoxyguanosine + Triphosphate (R01856, EC 3.1.5.1). Catalysed by dGTPase: dgt (Dform_01082), dgt (Dform_02028).
GTP => GMP. GTP + H2O <=> GMP + Diphosphate (R00426, EC 3.6.1.9). Catalysed by nucleoside triphosphate diphosphatase: Dform_00030.
GTP => Guanosine 3'-diphosphate 5'-triphosphate. ATP + GTP <=> AMP + Guanosine 3'-diphosphate 5'-triphosphate (R00429, EC 2.7.6.5). Catalysed by GTP diphosphokinase / guanosine-3',5'-bis(diphosphate) 3'-diphosphatase: relA (Dform_00057).
Guanosine 3',5'-bis(diphosphate) <=> GDP. Guanosine 3',5'-bis(diphosphate) + H2O <=> GDP + Diphosphate (R00336, EC 3.1.7.2). Catalysed by GTP diphosphokinase / guanosine-3',5'-bis(diphosphate) 3'-diphosphatase: relA.
IDP <=> ITP. ATP + IDP <=> ADP + ITP (R00722, EC 2.7.4.6). Catalysed by nucleoside-diphosphate kinase: ndk.
ITP => IMP. ITP + H2O <=> IMP + Diphosphate (R00720, EC 3.6.1.66). Catalysed by XTP/dITP diphosphohydrolase: rdgB; nucleoside triphosphate diphosphatase: Dform_00030.
ADP-ribose => D-Ribose 5-phosphate. ADP-ribose + H2O <=> AMP + D-Ribose 5-phosphate (R01054, EC 3.6.1.13, 3.6.1.-). Catalysed by ADP-ribose diphosphatase: nudF (Dform_01247).
XTP => Xanthosine 5'-phosphate. XTP + H2O <=> Xanthosine 5'-phosphate + Diphosphate (R02720, EC 3.6.1.66). Catalysed by XTP/dITP diphosphohydrolase: rdgB.
dIDP <=> dITP. ATP + dIDP <=> ADP + dITP (R03530, EC 2.7.4.6). Catalysed by nucleoside-diphosphate kinase: ndk.
dITP => 2'-Deoxyinosine 5'-phosphate. dITP + H2O <=> 2'-Deoxyinosine 5'-phosphate + Diphosphate (R03531, EC 3.6.1.66). Catalysed by XTP/dITP diphosphohydrolase: rdgB.
2',3'-Cyclic AMP => 3'-AMP. 2',3'-Cyclic AMP + H2O <=> 3'-AMP (R03537, EC 3.1.4.16). Catalysed by 2',3'-cyclic-nucleotide 2'-phosphodiesterase: Dform_02196.
3'-AMP => Adenosine. 3'-AMP + H2O <=> Adenosine + Orthophosphate (R01562, EC 3.1.3.6). Catalysed by 5'/3'-nucleotidase: surE.
2',3'-Cyclic GMP => Guanosine 3'-phosphate. 2',3'-Cyclic GMP + H2O <=> Guanosine 3'-phosphate (R05135, EC 3.1.4.16). Catalysed by 2',3'-cyclic-nucleotide 2'-phosphodiesterase: Dform_02196.
Guanosine 3'-phosphate => Guanosine. Guanosine 3'-phosphate + H2O <=> Guanosine + Orthophosphate (R02148, EC 3.1.3.6). Catalysed by 5'/3'-nucleotidase: surE.
Adenylyl sulfate => P1,P4-Bis(5'-adenosyl)tetraphosphate. Adenylyl sulfate + ATP <=> Sulfate + P1,P4-Bis(5'-adenosyl)tetraphosphate (R01618, EC 2.7.7.53). Catalysed by ATP adenylyltransferase: Dform_01525.

Modules complete in this genome:
Adenine ribonucleotide biosynthesis, IMP => ADP,ATP (M00049)
Guanine ribonucleotide biosynthesis, IMP => GDP,GTP (M00050)
PRPP biosynthesis, ribose-5P => PRPP (M00005)
